Pathway: Glyoxylate and dicarboxylate metabolism - Alteromonas macleodii English Channel 673
KEGG pathway amg00630
Organism: Alteromonas macleodii English Channel 673 (Prokaryotes > Bacteria > other Gammaproteobacteria > Alteromonas)
Genes are placed on KEGG's reference pathway by orthology. The organism may not use every step.
Class: Metabolism > Carbohydrate metabolism

## Glyoxylate cycle (module M00012, complete in this genome)
1) Acetyl-CoA + Oxaloacetate <=> Citrate. Citrate + CoA <=> Acetyl-CoA + H2O + Oxaloacetate (R00351, EC 2.3.3.1, 2.3.3.5). Catalysed by citrate synthase: AMEC673_09410; 2-methylcitrate synthase: AMEC673_15050.
2) Citrate <=> cis-Aconitate. Citrate <=> cis-Aconitate + H2O (R01325, EC 4.2.1.3). Catalysed by aconitate hydratase: AMEC673_01445; aconitate hydratase 2 / 2-methylisocitrate dehydratase: AMEC673_03325, AMEC673_03350.
3) cis-Aconitate <=> Isocitrate. Isocitrate <=> cis-Aconitate + H2O (R01900, EC 4.2.1.3). Catalysed by aconitate hydratase: AMEC673_01445; aconitate hydratase 2 / 2-methylisocitrate dehydratase: AMEC673_03325, AMEC673_03350.
4) Isocitrate => Glyoxylate. Isocitrate <=> Succinate + Glyoxylate (R00479, EC 4.1.3.1). Catalysed by isocitrate/methylisocitrate lyase: AMEC673_13355.
5) Acetyl-CoA + Glyoxylate <=> (S)-Malate. (S)-Malate + CoA <=> Acetyl-CoA + H2O + Glyoxylate (R00472, EC 2.3.3.9). Catalysed by malate synthase: AMEC673_13365.
6) (S)-Malate <=> Oxaloacetate. (S)-Malate + NAD+ <=> Oxaloacetate + NADH + H+ (R00342, EC 1.1.1.37). Catalysed by malate dehydrogenase: AMEC673_16555.

## Photorespiration (module M00532, partly present)
1) D-Ribulose 1,5-bisphosphate => 2-Phosphoglycolate + 3-Phospho-D-glycerate. Reaction R03140. No gene is listed for this step.
2) 2-Phosphoglycolate => Glycolate. 2-Phosphoglycolate + H2O <=> Glycolate + Orthophosphate (R01334, EC 3.1.3.18). Catalysed by phosphoglycolate phosphatase: AMEC673_07965, AMEC673_10625.
3) Glycolate + Oxygen <=> Glyoxylate + Hydrogen peroxide. Reaction R00475. No gene is listed for this step.
4) Hydrogen peroxide => Oxygen. 2 Hydrogen peroxide <=> Oxygen + 2 H2O (R00009, EC 1.11.1.6). Catalysed by catalase: AMEC673_01825, AMEC673_11775, AMEC673_16745.
5) From the product of step 3: Glyoxylate + L-Glutamate => 2-Oxoglutarate + Glycine. Glycine + 2-Oxoglutarate <=> Glyoxylate + L-Glutamate (R00372, EC 2.6.1.44). Catalysed by alanine-glyoxylate transaminase / serine-glyoxylate transaminase / serine-pyruvate transaminase: AMEC673_09810.
- Alternative to step 5: Glyoxylate => Glycine. L-Alanine + Glyoxylate <=> Pyruvate + Glycine (R00369, EC 2.6.1.44). Catalysed by alanine-glyoxylate transaminase / serine-glyoxylate transaminase / serine-pyruvate transaminase: AMEC673_09810.
6) Glycine => L-Serine. 5,10-Methylenetetrahydrofolate + Glycine + H2O <=> Tetrahydrofolate + L-Serine (R00945, EC 2.1.2.1). Catalysed by glycine hydroxymethyltransferase: glyA (AMEC673_02300), glyA (AMEC673_12755).
7) L-Serine + Glyoxylate <=> Hydroxypyruvate + Glycine (R00588, EC 2.6.1.45). Catalysed by alanine-glyoxylate transaminase / serine-glyoxylate transaminase / serine-pyruvate transaminase: AMEC673_09810.
8) Hydroxypyruvate => D-Glycerate. D-Glycerate + NAD+ <=> Hydroxypyruvate + NADH + H+ (R01388, EC 1.1.1.29). Catalysed by glycerate dehydrogenase: AMEC673_19320.
9) D-Glycerate => 3-Phospho-D-glycerate. ATP + D-Glycerate <=> ADP + 3-Phospho-D-glycerate (R01514, EC 2.7.1.31). Catalysed by D-glycerate 3-kinase: AMEC673_10605.
10) From the product of step 7: Glycine => Ammonia. Glycine + Tetrahydrofolate + NAD+ <=> 5,10-Methylenetetrahydrofolate + Ammonia + CO2 + NADH + H+ (R01221, EC 1.4.1.27). Catalysed by glycine cleavage system P protein (glycine dehydrogenase): AMEC673_14155; dihydrolipoyl dehydrogenase: AMEC673_14340; glycine cleavage system T protein (aminomethyltransferase): gcvT (AMEC673_14165); glycine cleavage system H protein: AMEC673_14160.

## Further reactions
- Acetyl-CoA => Acetoacetyl-CoA. 2 Acetyl-CoA <=> CoA + Acetoacetyl-CoA (R00238, EC 2.3.1.9). Catalysed by acetyl-CoA C-acetyltransferase: AMEC673_07695.
- Glycolate <=> Glyoxylate. Glycolate + NAD+ <=> Glyoxylate + NADH + H+ (R00717, EC 1.1.1.29). Catalysed by glycerate dehydrogenase: AMEC673_19320.
- L-Glutamate => L-Glutamine. ATP + L-Glutamate + Ammonia <=> ADP + Orthophosphate + L-Glutamine (R00253, EC 6.3.1.2). Catalysed by glutamine synthetase: AMEC673_15320.
- Hydroxypyruvate <=> 2-Hydroxy-3-oxopropanoate (R01394, EC 5.3.1.22). Catalysed by hydroxypyruvate isomerase: AMEC673_01405.
- Acetate => Acetyl-CoA. ATP + Acetate + CoA <=> AMP + Diphosphate + Acetyl-CoA (R00235, EC 6.2.1.1). Catalysed by acetyl-CoA synthetase: AMEC673_16675.
- 4-Hydroxy-2-oxoglutarate <=> Pyruvate + Glyoxylate (R00470, EC 4.1.3.42). Catalysed by 2-dehydro-3-deoxyphosphogluconate aldolase / (4S)-4-hydroxy-2-oxoglutarate aldolase: AMEC673_11525, AMEC673_11670.
- N-Formylderivatives => Formate. 10-Formyltetrahydrofolate + H2O <=> Formate + Tetrahydrofolate (R00944, EC 3.5.1.10). Catalysed by formyltetrahydrofolate deformylase: AMEC673_01565.

## Compounds on the reference map, across all species
Oxygen; CO2; Ammonia; Pyruvate; Acetyl-CoA; L-Glutamate; 2-Oxoglutarate; Hydrogen peroxide; Acetate; Oxaloacetate; Glycine; Succinate; Glyoxylate; L-Aspartate; Formate; L-Glutamine; L-Serine; Succinyl-CoA; Propanoyl-CoA; Glycerone phosphate; Butanoyl-CoA; (S)-Malate; Citrate; Glycolate; Hydroxypyruvate; 3-Phospho-D-glycerate; Oxalate; D-Glycerate; Glycolaldehyde; Isocitrate; Oxalyl-CoA; Acetoacetyl-CoA; cis-Aconitate; meso-Tartaric acid; 2-Phospho-D-glycerate; (S)-Methylmalonyl-CoA; Formyl-CoA; Crotonoyl-CoA; Pentanoyl-CoA; (R,R)-Tartaric acid; Dihydroxyfumarate; 2-Phosphoglycolate; 4-Hydroxy-2-oxoglutarate; 2-Hydroxy-3-oxopropanoate; D-Ribulose 1,5-bisphosphate; (R)-Methylmalonyl-CoA; Ethylene glycol; Mesaconate; 3-Ethylmalate; 3-Oxalomalate; 3-Propylmalate; Formyl phosphate; 2-Hydroxy-3-oxoadipate; 2-Hydroxy-3-oxosuccinate; trans-2,3-Epoxysuccinate; (R)-3-Hydroxybutanoyl-CoA; L-threo-3-Methylaspartate; L-Malyl-CoA; Iminoaspartate; L-erythro-3-Methylmalyl-CoA; 2-Methylfumaryl-CoA; N-Formylderivatives; (2S)-Ethylmalonyl-CoA; (2S)-Methylsuccinyl-CoA; D-erythro-3-Hydroxyaspartate; (2R)-Ethylmalonyl-CoA; D-Ribulose 1-phosphate

## Modules complete in this genome
- Glyoxylate cycle (M00012)
- Glycine cleavage system (M00621)

## Related pathways
- Glycolysis / Gluconeogenesis; Citrate cycle (TCA cycle); Pentose phosphate pathway; Ascorbate and aldarate metabolism; Fatty acid degradation; Purine metabolism; Alanine, aspartate and glutamate metabolism; Glycine, serine and threonine metabolism; Cysteine and methionine metabolism; Pyruvate metabolism; Carbon fixation by Calvin cycle; Vitamin B6 metabolism; Nitrogen metabolism
